CTP biosynthesis via de novo pathway in Chryseobacterium geocarposphaerae

Class: Pyrimidine metabolism. Proteins placed by automatic annotation (unreviewed entries).

Sub-pathway: UDP from UMP (UMPK route)
Step 1 of 1: UMP kinase (EC 2.7.4.22). Genes: pyrH (CLV73_0834, A0A2M9C7M1)
  UMP + ATP = UDP + ADP [RHEA:24400]

Sub-pathway: CTP from UDP
Step 2 of 2: CTP synthase (glutamine hydrolyzing) (EC 6.3.4.2). Genes: pyrG (CLV73_2088, A0A2M9CBA1)
  UTP + L-glutamine + ATP + H2O = CTP + L-glutamate + ADP + phosphate + 2 H(+) [RHEA:26426]
  L-glutamine + H2O = L-glutamate + NH4(+) [RHEA:15889]
  UTP + NH4(+) + ATP = CTP + ADP + phosphate + 2 H(+) [RHEA:16597]
